One subsystem of EMBL GEMs Halanaerobium kushneri ATCC 700103, a genome-scale metabolic model of Halanaerobium kushneri ATCC 700103: 4 reactions and 3 genes.
The model file names no subsystems; reactions are grouped by the subsystem or pathway that their identifiers have in BiGG, VMH, KEGG or MetaCyc, so a group may be only a fragment of its pathway.

reaction | equation | compartment | EC | gene rule | PMID
Dihydrodipicolinate reductase (NADH) reversible | 2,3-Dihydrodipicolinate + H+ + Nicotinamide adenine dinucleotide - reduced <-> Nicotinamide adenine dinucleotide + 2,3,4,5-Tetrahydrodipicolinate | cytosol | 1.3.1.26 | WP_076543380.1 | -
L-2,3,4,5-tetrahydrodipicolinate N2-acetyltransferase | Acetyl-CoA + H2O + 2,3,4,5-Tetrahydrodipicolinate -> Coenzyme A + N-Acetyl-L-2-amino-6-oxopimelate | cytosol | 2.3.1.89 | WP_076543381.1 | -
E N-acetyl-L,L-diaminopimelate aminotransferase | L-Glutamate + N-Acetyl-L-2-amino-6-oxopimelate <-> 2-Oxoglutarate + N6-Acetyl-LL-2,6-diaminoheptanedioate | cytosol | 2.6.1.- | WP_076544283.1 | -
N-acetyl-L,L-diaminopimelate deacetylase | H2O + N6-Acetyl-LL-2,6-diaminoheptanedioate <-> LL-2,6-Diaminoheptanedioate + Acetate | cytosol | 3.5.1.47 | - | -

Subsystem: Lysine biosynthesis